# Lipid metabolism > lipid degradation > phospholipase activities > phospholipase D activities > phospholipase D (PLD-zeta)

Organism: Oropetium thomaeum
Source: MapMan bin assignment (PLAZA 5.0)

Genes assigned to this bin (2):
- Ot_Chr3_g22866
- Ot_Chr5_gn35944

Identifier: 5.7.2.4.5
Parent bin: Lipid metabolism > lipid degradation > phospholipase activities > phospholipase D activities
